Fatty acid biosynthesis in unclassified Bacteroides (metagenomic species pangenome msp_0118)
Subsystem of Gut microbiome atlas model msp_0118, a genome-scale metabolic model of unclassified Bacteroides (metagenomic species pangenome msp_0118). It holds 48 reactions.
The model file names no subsystems; reactions are grouped by the subsystem or pathway that their identifiers have in BiGG, VMH, KEGG or MetaCyc, so a group may be only a fragment of its pathway.

- ATP + Acetyl-CoA + H2CO3 ⇌ ADP + Phosphate + H+ + Malonyl-CoA in the cytosol. Acetyl-CoA:carbon-dioxide ligase (ADP-forming) (EC 6.4.1.2), no gene assigned.
- Malonyl-CoA + ACP ⇌ CoA + Malonyl-acyl-carrierprotein- in the cytosol. malonyl-ACP:[acyl-carrier-protein] transferase (EC 2.3.1.0, 2.3.1.39, 2.3.1.85, 2.3.1.86), no gene assigned.
- H+ + Octanoyl-ACP + Malonyl-acyl-carrierprotein- → CO2 + 3-oxodecanoyl-acp + ACP in the cytosol. Octanoyl-[acyl-carrier protein]:malonyl-[acyl-carrier-protein] (EC 2.3.1.41, 2.3.1.85, 2.3.1.86, 2.3.1.179, 2.3.1.180), no gene assigned.
- NADPH + H+ + 3-oxodecanoyl-acp → NADP + (R)-3-Hydroxydecanoyl-[acyl-carrier protein] in the cytosol. (3R)-3-Hydroxydecanoyl-[acyl-carrier-protein]:NADP+ oxidoreductase (EC 1.1.1.100, 2.3.1.85, 2.3.1.86), no gene assigned.
- (R)-3-Hydroxydecanoyl-[acyl-carrier protein] ⇌ H2O + (2E)-Decenoyl-[acp] in the cytosol. (3R)-3-Hydroxybutanoyl-[acyl-carrier-protein] hydro-lyase (EC 2.3.1.85, 2.3.1.86, 4.2.1.58, 4.2.1.60, 4.2.1.61), no gene assigned.
- NADH + H+ + (2E)-Decenoyl-[acp] → NAD + Decanoyl-ACP in the cytosol. Decanoyl-[acyl-carrier protein]:malonyl-CoA (EC 1.3.1.9, 2.3.1.86), no gene assigned.
- H+ + Decanoyl-ACP + Malonyl-acyl-carrierprotein- → CO2 + 3-oxododecanoyl-acp + ACP in the cytosol. Decanoyl-[acyl-carrier protein]:malonyl-[acyl-carrier-protein] (EC 2.3.1.41, 2.3.1.85, 2.3.1.86, 2.3.1.179, 2.3.1.180), no gene assigned.
- NADPH + H+ + 3-oxododecanoyl-acp → NADP + D-3-Hydroxydodecanoyl-[acp] in the cytosol. (3R)-3-Hydroxydodecanoyl-[acyl-carrier-protein]:NADP+ oxidoreductase (EC 1.1.1.100, 2.3.1.85, 2.3.1.86), no gene assigned.
- D-3-Hydroxydodecanoyl-[acp] ⇌ H2O + (2E)-Dodecenoyl-[acp] in the cytosol. (3R)-3-Hydroxybutanoyl-[acyl-carrier-protein] hydro-lyase (EC 2.3.1.85, 2.3.1.86, 4.2.1.58, 4.2.1.60, 4.2.1.61), no gene assigned.
- NADH + H+ + (2E)-Dodecenoyl-[acp] → NAD + Dodecanoyl-ACP in the cytosol. Dodecanoyl-[acyl-carrier protein]:malonyl-CoA (EC 1.3.1.9, 2.3.1.86), no gene assigned.
- H+ + Dodecanoyl-ACP + Malonyl-acyl-carrierprotein- → CO2 + 3-oxotetradecanoyl-acp + ACP in the cytosol. dodecanoyl-[acyl-carrier-protein]:malonyl-[acyl-carrier-protein] (EC 2.3.1.41, 2.3.1.85, 2.3.1.86, 2.3.1.179, 2.3.1.180), no gene assigned.
- NADPH + H+ + 3-oxotetradecanoyl-acp → NADP + HMA in the cytosol. (3R)-3-Hydroxytetradecanoyl-[acyl-carrier-protein]:NADP+ (EC 1.1.1.100, 2.3.1.85, 2.3.1.86), no gene assigned.
- HMA ⇌ H2O + (2E)-Tetradecenoyl-[acp] in the cytosol. (3R)-3-Hydroxypalmitoyl-[acyl-carrier-protein] hydro-lyase (EC 2.3.1.85, 2.3.1.86, 4.2.1.61), no gene assigned.
- NADH + H+ + (2E)-Tetradecenoyl-[acp] → NAD + Myristoyl-ACP in the cytosol. Tetradecanoyl-[acyl-carrier protein]:malonyl-CoA (EC 1.3.1.9, 2.3.1.86), no gene assigned.
- H+ + Myristoyl-ACP + Malonyl-acyl-carrierprotein- → CO2 + 3-oxohexadecanoyl-acp + ACP in the cytosol. Tetradecanoyl-[acyl-carrier protein]:malonyl-[acyl-carrier-protein] (EC 2.3.1.41, 2.3.1.85, 2.3.1.86, 2.3.1.179, 2.3.1.180), no gene assigned.
- NADPH + H+ + 3-oxohexadecanoyl-acp → NADP + R-3-hydroxypalmitoyl-acyl-carrierprotein- in the cytosol. (3R)-3-Hydroxypalmitoyl-[acyl-carrier-protein]:NADP+ oxidoreductase (EC 1.1.1.100, 2.3.1.85, 2.3.1.86), no gene assigned.
- R-3-hydroxypalmitoyl-acyl-carrierprotein- ⇌ H2O + (2E)-Hexadecenoyl-[acp] in the cytosol. (3R)-3-Hydroxypalmitoyl-[acyl-carrier-protein] hydro-lyase (EC 2.3.1.85, 2.3.1.86, 4.2.1.61), no gene assigned.
- NADH + H+ + (2E)-Hexadecenoyl-[acp] → NAD + hexadecanoyl-acp in the cytosol. Hexadecanoyl-[acyl-carrier protein]:malonyl-CoA (EC 1.3.1.9, 2.3.1.86), no gene assigned.
- H2O + hexadecanoyl-acp → H+ + Palmitate + ACP in the cytosol. Oleoyl-[acyl-carrier-protein] hydrolase (EC 2.3.1.85, 3.1.2.14), no gene assigned.
- ATP + CoA + H+ + Palmitate → PPi + AMP + Palmitoyl-CoA in the cytosol. Palmitate:CoA ligase (AMP-forming) (EC 6.2.1.3), no gene assigned.
- NADPH + H+ + (2E)-Hexadecenoyl-[acp] → NADP + hexadecanoyl-acp in the cytosol. Hexadecanoyl-[acyl-carrier protein:malonyl-CoA (EC 1.3.1.10, 2.3.1.85), no gene assigned.
- H2O + Myristoyl-ACP → H+ + Myristic acid + ACP in the cytosol. fatty-acyl-ACP hydrolase (EC 3.1.2.14), no gene assigned.
- NADPH + H+ + (2E)-Tetradecenoyl-[acp] → NADP + Myristoyl-ACP in the cytosol. Tetradecanoyl-[acyl-carrier protein]:malonyl-CoA (EC 1.3.1.10, 2.3.1.85), no gene assigned.
- H2O + Dodecanoyl-ACP → H+ + ddca + ACP in the cytosol. Dodecanoyl-[acyl-carrier-protein] hydrolase (EC 3.1.2.21, 3.1.2.14), no gene assigned.
- NADPH + H+ + (2E)-Dodecenoyl-[acp] → NADP + Dodecanoyl-ACP in the cytosol. Dodecanoyl-[acyl-carrier protein]: malonyl-CoA (EC 1.3.1.10, 2.3.1.85), no gene assigned.
- H2O + Decanoyl-ACP → H+ + Decanoate + ACP in the cytosol. fatty-acyl-ACP hydrolase (EC 3.1.2.14, 3.1.2.-), no gene assigned.
- NADPH + H+ + (2E)-Decenoyl-[acp] → NADP + Decanoyl-ACP in the cytosol. Decanoyl-[acyl-carrier protein]:malonyl-CoA (EC 1.3.1.10, 2.3.1.85), no gene assigned.
- H+ + Butyryl-ACP + Malonyl-acyl-carrierprotein- → CO2 + 3-Oxohexanoyl-[acp] + ACP in the cytosol. butyryl-[acyl-carrier protein]:malonyl-[acyl-carrier-protein] (EC 2.3.1.41, 2.3.1.85, 2.3.1.86, 2.3.1.179, 2.3.1.180), no gene assigned.
- NADPH + H+ + 3-Oxohexanoyl-[acp] → NADP + D-3-Hydroxyhexanoyl-[acp] in the cytosol. (3R)-3-Hydroxyhexanoyl-[acyl-carrier-protein]:NADP+ oxidoreductase (EC 1.1.1.100, 2.3.1.85, 2.3.1.86), no gene assigned.
- D-3-Hydroxyhexanoyl-[acp] ⇌ H2O + (2E)-Hexenoyl-[acp] in the cytosol. (3R)-3-Hydroxybutanoyl-[acyl-carrier-protein] hydro-lyase (EC 2.3.1.85, 2.3.1.86, 4.2.1.58), no gene assigned.
- NADH + H+ + (2E)-Hexenoyl-[acp] → NAD + Hexanoyl-ACP in the cytosol. Hexanoyl-[acyl-carrier protein]:malonyl-CoA (EC 1.3.1.9, 2.3.1.86), no gene assigned.
- H+ + Hexanoyl-ACP + Malonyl-acyl-carrierprotein- → CO2 + 3-oxooctanoyl-acp + ACP in the cytosol. hexanoyl-[acyl-carrier protein]:malonyl-[acyl-carrier-protein] (EC 2.3.1.41, 2.3.1.85, 2.3.1.86, 2.3.1.179, 2.3.1.180), no gene assigned.
- NADPH + H+ + 3-oxooctanoyl-acp → NADP + (R)-3-Hydroxyoctanoyl-[acyl-carrier protein] in the cytosol. (3R)-3-Hydroxyoctanoyl-[acyl-carrier-protein]:NADP+ oxidoreductase (EC 1.1.1.100, 2.3.1.85, 2.3.1.86), no gene assigned.
- (R)-3-Hydroxyoctanoyl-[acyl-carrier protein] ⇌ H2O + (2E)-Octenoyl-[acp] in the cytosol. (3R)-3-Hydroxybutanoyl-[acyl-carrier-protein] hydro-lyase (EC 2.3.1.85, 2.3.1.86, 4.2.1.58, 4.2.1.59, 4.2.1.61), no gene assigned.
- NADH + H+ + (2E)-Octenoyl-[acp] → NAD + Octanoyl-ACP in the cytosol. Octanoyl-[acyl-carrier protein]:malonyl-CoA (EC 1.3.1.9, 2.3.1.86), no gene assigned.
- H2O + Octanoyl-ACP → H+ + octanoate + ACP in the cytosol. fatty-acyl-ACP hydrolase (EC 3.1.2.14, 3.1.2.-), no gene assigned.
- NADPH + H+ + (2E)-Octenoyl-[acp] → NADP + Octanoyl-ACP in the cytosol. Octanoyl-[acyl-carrier protein]:malonyl-CoA (EC 1.3.1.10, 2.3.1.85), no gene assigned.
- NADPH + H+ + (2E)-Hexenoyl-[acp] → NADP + Hexanoyl-ACP in the cytosol. Hexanoyl-[acyl-carrier protein]:oxoacyl- and enoyl-reducing and (EC 1.3.1.10, 2.3.1.85), no gene assigned.
- H+ + Malonyl-acyl-carrierprotein- + Acetyl-ACP → CO2 + Acetoacetyl-ACP + ACP in the cytosol. Acyl-[acyl-carrier-protein]:malonyl-[acyl-carrier-protein] (EC 2.3.1.41, 2.3.1.85, 2.3.1.86, 2.3.1.179, 2.3.1.180), no gene assigned.
- NADP + (R)-3-Hydroxybutanoyl-[acyl-carrier protein] ⇌ NADPH + H+ + Acetoacetyl-ACP in the cytosol. (3R)-3-Hydroxybutanoyl-[acyl-carrier protein]:NADP+ oxidoreductase (EC 1.1.1.100, 2.3.1.85, 2.3.1.86), no gene assigned.
- (R)-3-Hydroxybutanoyl-[acyl-carrier protein] ⇌ H2O + But-2-enoyl-[acyl-carrier protein] in the cytosol. (3R)-3-Hydroxybutanoyl-[acyl-carrier-protein] hydro-lyase (EC 4.2.1.58), no gene assigned.
- NADH + H+ + But-2-enoyl-[acyl-carrier protein] → NAD + Butyryl-ACP in the cytosol. Butyryl-[acyl-carrier protein]:malonyl-CoA (EC 1.3.1.9, 2.3.1.86), no gene assigned.
- NADPH + H+ + But-2-enoyl-[acyl-carrier protein] → NADP + Butyryl-ACP in the cytosol. Butyryl-[acyl-carrier protein]:malonyl-CoA (EC 1.3.1.10), no gene assigned.
- H2O + Octadecenoyl-ACP → H+ + Oleate + ACP in the cytosol. Oleoyl-[acyl-carrier-protein] hydrolase (EC 3.1.2.14), no gene assigned.
- NADPH + H+ + 3-Oxostearoyl-[acp] → NADP + 3-Hydroxystearoyl-[acp] in the cytosol. 3oxoacyl-acp reductase (c18:0) (EC 1.1.1.100), no gene assigned.
- H2O + (2E)-Octadecenoyl-[acp] → 3-Hydroxystearoyl-[acp] in the cytosol. 3hydroxyacyl-acp dehydratase (c18:0) (EC 4.2.1.-), no gene assigned.
- NADH + H+ + (2E)-Octadecenoyl-[acp] → NAD + Stearoyl-[acyl-carrier protein] in the cytosol. rxn07579 (EC 1.3.1.-), no gene assigned.
- H2O + Octadecanoyl-ACP → H+ + ocdca + ACP in the cytosol. fatty-acyl-ACP hydrolase (EC 3.1.2.14), no gene assigned.